Glycine biosynthesis in Siminovitchia fortis

Class: Amino-acid biosynthesis. Proteins placed by automatic annotation (unreviewed entries).

Sub-pathway: glycine from L-serine
Step 1 of 1: glycine hydroxymethyltransferase (EC 2.1.2.1). Genes: glyA (D4N35_015190, A0A443IL47), glyA (D4N35_004530, A0A443IZB8)
  (6R)-5,10-methylene-5,6,7,8-tetrahydrofolate + glycine + H2O = (6S)-5,6,7,8-tetrahydrofolate + L-serine [RHEA:15481]
